Glutathione metabolism in Zunongwangia profunda SM-A87

Class: Sulfur metabolism. Proteins placed by automatic annotation (unreviewed entries).

Member: glutathione gamma-glutamate hydrolase (EC 3.4.19.13); gamma-glutamyltransferase (EC 2.3.2.2). Genes: ZPR_4704 (D5BEL8)
  an S-substituted glutathione + H2O = an S-substituted L-cysteinylglycine + L-glutamate [RHEA:59468]
  an N-terminal (5-L-glutamyl)-[peptide] + an alpha-amino acid = 5-L-glutamyl amino acid + an N-terminal L-alpha-aminoacyl-[peptide] [RHEA:23904]
  glutathione + H2O = L-cysteinylglycine + L-glutamate [RHEA:28807]
Member: glutathione gamma-glutamate hydrolase (EC 3.4.19.13); gamma-glutamyltransferase (EC 2.3.2.2). Genes: ZPR_2284 (D5BC09)
  an S-substituted glutathione + H2O = an S-substituted L-cysteinylglycine + L-glutamate [RHEA:59468]
  glutathione + H2O = L-cysteinylglycine + L-glutamate [RHEA:28807]
  an N-terminal (5-L-glutamyl)-[peptide] + an alpha-amino acid = 5-L-glutamyl amino acid + an N-terminal L-alpha-aminoacyl-[peptide] [RHEA:23904]
